One subsystem of EMBL GEMs Marivita hallyeonensis DSM 29431, a genome-scale metabolic model of Marivita hallyeonensis DSM 29431: 13 reactions and 18 genes.
The model file names no subsystems; reactions are grouped by the subsystem or pathway that their identifiers have in BiGG, VMH, KEGG or MetaCyc, so a group may be only a fragment of its pathway.

reaction | equation | compartment | EC | gene rule | PMID
Aspartate kinase | L-Aspartate + ATP <-> 4-Phospho-L-aspartate + ADP | cytosol | 2.7.2.4 | WP_072779195.1 | -
Aspartate-semialdehyde dehydrogenase | L-Aspartate 4-semialdehyde + NADP+ + Phosphate <-> 4-Phospho-L-aspartate + H+ + NADPH | cytosol | 1.2.1.11 | WP_072777721.1 | -
L-allo-threonine dehydrogenase | L-Allo-threonine + NADP+ <-> L-2-Amino-3-oxobutanoate + H+ + NADPH | cytosol | 1.1.1.381 | WP_072776041.1 or WP_072776227.1 | -
Homoserine dehydrogenase (NADPH) | L-Homoserine + NADP+ <-> L-Aspartate 4-semialdehyde + H+ + NADPH | cytosol | 1.1.1.3 | WP_072776155.1 | -
Dihydrodipicolinate synthase | L-Aspartate 4-semialdehyde + Pyruvate -> 2,3-Dihydrodipicolinate + H+ + 2 H2O | cytosol | - | WP_072775991.1 or WP_072776118.1 or WP_072777604.1 or WP_072780099.1 | -
Dihydrodipicolinate reductase (NADPH) | 2,3-Dihydrodipicolinate + H+ + NADPH -> NADP+ + 2,3,4,5-Tetrahydrodipicolinate | cytosol | 1.3.1.26 | WP_072778393.1 | -
Tetrahydrodipicolinate succinylase | H2O + Succinyl-CoA + 2,3,4,5-Tetrahydrodipicolinate -> CoA + N-Succinyl-2-L-amino-6-oxoheptanedioate | cytosol | 2.3.1.117 | WP_072778289.1 | -
Succinyldiaminopimelate transaminase | 2-Oxoglutarate + N-Succinyl-LL-2,6-diaminoheptanedioate <-> L-Glutamate + N-Succinyl-2-L-amino-6-oxoheptanedioate | cytosol | 2.6.1.17 | WP_072775953.1 or WP_072776673.1 | -
Homoserine kinase | ATP + L-Homoserine -> ADP + H+ + O-Phospho-L-homoserine | cytosol | 2.7.1.39 | - | -
Threonine synthase | H2O + O-Phospho-L-homoserine -> Phosphate + L-Threonine | cytosol | 4.2.3.1 | WP_072779224.1 | -
Succinyl-diaminopimelate desuccinylase | H2O + N-Succinyl-LL-2,6-diaminoheptanedioate -> LL-2,6-Diaminoheptanedioate + Succinate | cytosol | 3.5.1.18 | WP_072777597.1 or WP_072778283.1 | -
Diaminopimelate epimerase | LL-2,6-Diaminoheptanedioate <-> Meso-2,6-Diaminoheptanedioate | cytosol | 5.1.1.7 | WP_072779832.1 | -
Diaminopimelate decarboxylase | Meso-2,6-Diaminoheptanedioate + H+ -> CO2 + L-Lysine | cytosol | 4.1.1.20 | WP_072778113.1 | -

Genes: WP_072777721.1, WP_072779195.1, WP_072776041.1, WP_072776227.1, WP_072778113.1, WP_072779832.1, WP_072778393.1, WP_072775991.1, WP_072776118.1, WP_072777604.1, WP_072780099.1, WP_072776155.1, WP_072777597.1, WP_072778283.1, WP_072775953.1, WP_072776673.1, WP_072778289.1, WP_072779224.1

Subsystem: Threonine and Lysine Metabolism